Organism: Erysiphe neolycopersici. Proteins placed by automatic annotation (unreviewed entries).

Member: enoyl-CoA hydratase 2 (EC 4.2.1.119); (3R)-hydroxyacyl-CoA dehydrogenase (EC 1.1.1.n12). Genes: OnM2_034058 (A0A420HXW8)
  a (3R)-3-hydroxyacyl-CoA = a (2E)-enoyl-CoA + H2O [RHEA:26526]
  a (3R)-3-hydroxyacyl-CoA + NAD(+) = a 3-oxoacyl-CoA + NADH + H(+) [RHEA:32711]
Other members. Genes: OnM2_030080 (A0A420HZA5)

Pathway: fatty acid beta-oxidation (lipid metabolism) in Erysiphe neolycopersici.
